# Peroxisome - Pectinophora gossypiella (pink bollworm)
KEGG pathway pgw04146
Organism: Pectinophora gossypiella (pink bollworm) (Eukaryotes > Animals > Insects > Lepidoptera)
Genes are placed on KEGG's reference pathway by orthology. The organism may not use every step.
Class: Cellular Processes > Transport and catabolism

[Interactions and regulation (reference wiring, genes placed by orthology)]
- Pex1 is linked to 126375017 [PEX6] (relation type not given).
- Pex7 is linked to Pex5 (relation type not given).
- Pex5 is linked to Pex14 (relation type not given).
- Pex13 is linked to Pex14 (relation type not given).

[Genes]
- Pex16 (126380137): peroxisomal membrane protein PEX16 [K13335]
- Pex3 (126380648): peroxisomal biogenesis factor 3 [K13336]
- Pex19 (126379247): peroxisomal biogenesis factor 19 isoform X1 [K13337]
- Pmp70 (126367031): ATP-binding cassette sub-family [K05677; EC 7.6.2.4]
- member: ATP-binding cassette, subfamily D (ALD), member 2 [K05676, K05677; EC 7.6.2.4, 7.6.2.4]
- (ALD),: member 2 [EC:7.6.2.4]
- Pex1 (126373836): peroxisome biogenesis factor 1 isoform X1 [K13338; EC 3.6.4.-]
- 126375017: uncharacterized protein LOC126375017 [K13339; EC 3.6.4.-]
- Pex7 (126366641): peroxisomal targeting signal 2 receptor [K13341]
- Pex5 (126367785): peroxisomal targeting signal 1 receptor [K13342]
- Pex14 (126371765): peroxisomal membrane protein PEX14 isoform X1 [K13343]
- Pex13 (126376630): probable peroxisomal membrane protein PEX13 [K13344]
- Pex12 (126376137): peroxisome assembly protein 12 [K13345]
- Pex10 (126376681): peroxisome biogenesis factor 10 [K13346; EC 2.3.2.27]
- Pex2 (126367083): peroxisome biogenesis factor 2 [K06664; EC 2.3.2.27, 2.3.2.36]
- 126367570: peroxisomal membrane protein 2 [K13347]
- 126367186: mpv17-like protein 2 [K13348]
- 126367940: mpv17-like protein [K13348]
- Mpv17 (126371642): protein Mpv17 [K13348]
- 126372558: mpv17-like protein 2 [K13348]
- 126372562: mpv17-like protein isoform X1 [K13349]
- 126376959: mpv17-like protein [K13349]
- Pex11ab (126374445): peroxisomal membrane protein 11B [K13352]
- 126370126: peroxisomal membrane protein 11C-like [K13353]
- 126370130: peroxisomal membrane protein 11C-like [K13353]
- PMP34 (126372409): peroxisomal membrane protein PMP34 [K13354]
- Hacl (126373626): 2-hydroxyacyl-CoA lyase 1 isoform X1 [K12261; EC 4.1.2.63]
- Amacr (126368183): alpha-methylacyl-CoA racemase [K01796; EC 5.1.99.4]
- 126372972: phytanoyl-CoA dioxygenase, peroxisomal-like [K00477; EC 1.14.11.18]
- 126377581: probable phytanoyl-CoA dioxygenase [K00477; EC 1.14.11.18]
- Acox3 (126367768): peroxisomal acyl-coenzyme
- 126367769: peroxisomal acyl-coenzyme
- 126371928: probable peroxisomal acyl-coenzyme
- 126371951: probable peroxisomal acyl-coenzyme
- 126371998: probable peroxisomal acyl-coenzyme
- 126372005: probable peroxisomal acyl-coenzyme
- 126372077: probable peroxisomal acyl-coenzyme
- Mfe2 (126374557): peroxisomal multifunctional enzyme type 2 [K12405; EC 1.1.1.-, 4.2.1.107, 4.2.1.119]
- ScpX (126373978): sterol carrier protein 2 [K08764; EC 2.3.1.176]
- 126378162: delta(3,5)-Delta(2,4)-dienoyl-CoA isomerase, mitochondrial [K12663; EC 5.3.3.21]
- ABCD (126377725): ATP-binding cassette sub-family [K05676; EC 7.6.2.4]
- Acsl (126368762): long-chain-fatty-acid--CoA ligase 4 isoform X1 [K01897; EC 6.2.1.3]
- 126374074: long-chain-fatty-acid--CoA ligase 5 isoform X1 [K01897; EC 6.2.1.3]
- 126374078: long-chain-fatty-acid--CoA ligase 1-like isoform X1 [K01897; EC 6.2.1.3]
- 126374080: long-chain-fatty-acid--CoA ligase 5-like [K01897; EC 6.2.1.3]
- Dci (126372375): enoyl-CoA delta isomerase 2 [K13239; EC 5.3.3.8]
- 126378658: acyl-coenzyme [K13355; EC 3.6.1.77]
- CRAT (126366353): carnitine O-acetyltransferase-like [K00624; EC 2.3.1.7]
- Dhap-at (126374828): dihydroxyacetone phosphate acyltransferase [K00649; EC 2.3.1.42]
- Agps (126369220): alkyldihydroxyacetonephosphate synthase [K00803; EC 2.5.1.26]
- 126367787: putative fatty acyl-CoA reductase CG5065 [K13356; EC 1.2.1.84]
- 126369590: fatty acyl-CoA reductase wat-like [K13356; EC 1.2.1.84]
- 126369657: putative fatty acyl-CoA reductase CG5065 isoform X1 [K13356; EC 1.2.1.84]
- 126369802: fatty acyl-CoA reductase wat-like [K13356; EC 1.2.1.84]
- 126376241: fatty acyl-CoA reductase 1-like isoform X1 [K13356; EC 1.2.1.84]
- 126379166: fatty acyl-CoA reductase wat-like [K13356; EC 1.2.1.84]
- 126379177: fatty acyl-CoA reductase wat-like [K13356; EC 1.2.1.84]
- 126379185: fatty acyl-CoA reductase wat-like [K13356; EC 1.2.1.84]
- 126379186: fatty acyl-CoA reductase wat-like [K13356; EC 1.2.1.84]
- 126379187: putative fatty acyl-CoA reductase CG5065 [K13356; EC 1.2.1.84]
- 126379188: putative fatty acyl-CoA reductase CG5065 [K13356; EC 1.2.1.84]
- 126379189: putative fatty acyl-CoA reductase CG5065 [K13356; EC 1.2.1.84]
- 126379190: fatty acyl-CoA reductase wat-like isoform X1 [K13356; EC 1.2.1.84]
- 126379191: putative fatty acyl-CoA reductase CG5065 [K13356; EC 1.2.1.84]
- 126379193: fatty acyl-CoA reductase 1-like [K13356; EC 1.2.1.84]
- 126379194: putative fatty acyl-CoA reductase CG5065 [K13356; EC 1.2.1.84]
- 126379197: putative fatty acyl-CoA reductase CG8306 [K13356; EC 1.2.1.84]
- 126379201: putative fatty acyl-CoA reductase CG5065 [K13356; EC 1.2.1.84]
- 126380729: putative fatty acyl-CoA reductase CG5065 [K13356; EC 1.2.1.84]
- 126381503: putative fatty acyl-CoA reductase CG5065 [K13356; EC 1.2.1.84]
- 126381664: fatty acyl-CoA reductase 1-like [K13356; EC 1.2.1.84]
- Mk (126376266): mevalonate kinase isoform X1 [K00869; EC 2.7.1.36]
- Mpk (126370622): phosphomevalonate kinase [K13273; EC 2.7.4.2]
- Agxt (126372242): alanine--glyoxylate aminotransferase [K00830; EC 2.6.1.44, 2.6.1.45, 2.6.1.51]
- Daao2 (126370588): D-amino-acid oxidase isoform X1 [K00273; EC 1.4.3.3]
- Daao1 (126370265): D-aspartate oxidase [K00272; EC 1.4.3.1]
- Idh (126367879): isocitrate dehydrogenase [NADP] cytoplasmic [K00031; EC 1.1.1.42]
- 126382038: isocitrate dehydrogenase [NADP] cytoplasmic-like [K00031; EC 1.1.1.42]
- 126367107: spermine oxidase-like [K00308; EC 1.5.3.13]
- Hmgc (126377191): hydroxymethylglutaryl-CoA lyase, mitochondrial [K01640; EC 4.1.3.4]
- Hao (126381968): uncharacterized protein LOC126381968 [K11517; EC 1.1.3.15]
- 126366975: catalase-like [K03781; EC 1.11.1.6]
- 126366977: catalase-like [K03781; EC 1.11.1.6]
- 126371592: catalase-like [K03781; EC 1.11.1.6]
- Cat (126380015): catalase [K03781; EC 1.11.1.6]
- Prx5 (126368495): peroxiredoxin-5, mitochondrial [K11187; EC 1.11.1.24]
- 126367374: superoxide dismutase [Cu-Zn]-like isoform X1 [K04565; EC 1.15.1.1]
- Time (126367393): uncharacterized protein LOC126367393 [K04565; EC 1.15.1.1]
- 126371359: superoxide dismutase [Cu-Zn]-like [K04565; EC 1.15.1.1]
- 126371643: superoxide dismutase [Cu-Zn]-like [K04565; EC 1.15.1.1]
- 126371883: uncharacterized protein LOC126371883 [K04565; EC 1.15.1.1]
- Sod2 (126373878): superoxide dismutase [Mn], mitochondrial [K04564; EC 1.15.1.1]
- Jafrac1 (126382155): peroxiredoxin 1 isoform X1 [K13279; EC 1.11.1.24]
- ry (126367987): xanthine dehydrogenase [K00106; EC 1.17.1.4, 1.17.3.2]
- Xdh2 (126367988): xanthine dehydrogenase-like [K00106; EC 1.17.1.4, 1.17.3.2]
- 126373064: uncharacterized protein LOC126373064 [K00106; EC 1.17.1.4, 1.17.3.2]
- 126373065: uncharacterized protein LOC126373065 [K00106; EC 1.17.1.4, 1.17.3.2]
- 126373076: xanthine dehydrogenase-like [K00106; EC 1.17.1.4, 1.17.3.2]
- 126373077: uncharacterized protein LOC126373077 isoform X1 [K00106; EC 1.17.1.4, 1.17.3.2]
- 126373246: LOW QUALITY PROTEIN: xanthine dehydrogenase-like [K00106; EC 1.17.1.4, 1.17.3.2]
- 126373277: uncharacterized protein LOC126373277 [K00106; EC 1.17.1.4, 1.17.3.2]
- 126373278: uncharacterized protein LOC126373278 [K00106; EC 1.17.1.4, 1.17.3.2]
- 126373432: uncharacterized protein LOC126373432 [K00106; EC 1.17.1.4, 1.17.3.2]
- Dhrs4 (126372390): dehydrogenase/reductase SDR family member 4 [K11147; EC 1.1.-.-]
